Organism: Glycine max
Source: MapMan bin assignment (MapMan store resource 533)

Aureusidin synthase (17):
glyma.13g183000 glyma.13g183200 glyma.13g242400 glyma.15g071100 LOC100037473 LOC100037474 LOC100785410 LOC100789730 LOC100792012 LOC100801048 LOC100801369 LOC100801754 LOC100802289 LOC100802763 LOC100803171 LOC100803874 LOC106799477

MapMan bin: Secondary metabolism > phenolics > flavonoid biosynthesis > aurones
Identifier: 9.2.2.8
Parent bin: Secondary metabolism > phenolics > flavonoid biosynthesis
Child terms with annotated genes: Secondary metabolism > phenolics > flavonoid biosynthesis > aurones > aureusidin synthase (17)
